Organism: Deinococcus deserti VCD115. Proteins placed by automatic annotation (unreviewed entries).

Sub-pathway: (R)-pantoate from 3-methyl-2-oxobutanoate
Step 2 of 2: 2-dehydropantoate 2-reductase (EC 1.1.1.169). Genes: Deide_3p00640 (C1D3B6)
  (R)-pantoate + NADP(+) = 2-dehydropantoate + NADPH + H(+) [RHEA:16233]

Sub-pathway: (R)-pantothenate from (R)-pantoate and beta-alanine
Step 1 of 1: pantoate--beta-alanine ligase (AMP-forming) (EC 6.3.2.1). Genes: panC (Deide_07640, C1D1A2)
  (R)-pantoate + beta-alanine + ATP = (R)-pantothenate + AMP + diphosphate + H(+) [RHEA:10912]

Pathway: (R)-pantothenate biosynthesis (cofactor biosynthesis) in Deinococcus deserti VCD115.
